Gluconeogenesis in Yoonia vestfoldensis SKA53

Class: Carbohydrate biosynthesis. Proteins placed by automatic annotation (unreviewed entries).

Member: pyruvate, water dikinase (EC 2.7.9.2). Genes: SKA53_03724 (A3V8Q6)
  pyruvate + ATP + H2O = phosphoenolpyruvate + AMP + phosphate + 2 H(+) [RHEA:11364]
Member: glucose-6-phosphate isomerase (EC 5.3.1.9). Genes: pgi (SKA53_03196, A3V4G2)
  alpha-D-glucose 6-phosphate = beta-D-fructose 6-phosphate [RHEA:11816]
Member: triose-phosphate isomerase (EC 5.3.1.1). Genes: tpiA (SKA53_02701, A3V463)
  D-glyceraldehyde 3-phosphate = dihydroxyacetone phosphate [RHEA:18585]
Member: phosphoenolpyruvate carboxykinase (ATP) (EC 4.1.1.49). Genes: pckA (SKA53_13138, A3V352)
  oxaloacetate + ATP = phosphoenolpyruvate + ADP + CO2 [RHEA:18617]
Member: pyruvate carboxylase (EC 6.4.1.1). Genes: SKA53_07351 (A3V6N6)
  hydrogencarbonate + pyruvate + ATP = oxaloacetate + ADP + phosphate + H(+) [RHEA:20844]
